One subsystem of EMBL GEMs Hirschia baltica ATCC 49814, a genome-scale metabolic model of Hirschia baltica ATCC 49814: 3 reactions and 2 genes.
The model file names no subsystems; reactions are grouped by the subsystem or pathway that their identifiers have in BiGG, VMH, KEGG or MetaCyc, so a group may be only a fragment of its pathway.

1. Acetoin dehydrogenase, EC 1.1.1.303
   NAD+ + R Acetoin → H+ + NADH + Diacetyl  (cytosol)
   Genes: WP_015827333.1

2. Acetoin dehydrogenase
   NADP+ + R Acetoin → H+ + NADPH + Diacetyl  (cytosol)
   Genes: WP_015827333.1

3. HCO3 equilibration reaction, EC 4.2.1.1
   CO2 + H2O ⇌ H+ + Bicarbonate  (cytosol)
   Genes: WP_015828837.1 (can also be spontaneous)

Subsystem: Butanoate metabolism